Organism: Streptomyces venezuelae ATCC 10712. Proteins placed by automatic annotation (unreviewed entries).

Other members. Genes: SVEN_4690 (F2R185), SVEN_0016 (F2R358)

Pathway: glycosylphosphatidylinositol-anchor biosynthesis (glycolipid biosynthesis) in Streptomyces venezuelae ATCC 10712.
